# Glycolysis / Gluconeogenesis - Rhodopirellula baltica
KEGG pathway rba00010
Organism: Rhodopirellula baltica (Prokaryotes > Bacteria > Planctomycetota > Rhodopirellula)
Genes are placed on KEGG's reference pathway by orthology. The organism may not use every step.
Class: Metabolism > Carbohydrate metabolism

Glycolysis is the process of converting glucose into pyruvate and generating small amounts of ATP (energy) and NADH (reducing power). It is a central pathway that produces important precursor metabolites: six-carbon compounds of glucose-6P and fructose-6P and three-carbon compounds of glycerone-P, glyceraldehyde-3P, glycerate-3P, phosphoenolpyruvate, and pyruvate. Acetyl-CoA, another important precursor metabolite, is produced by oxidative decarboxylation of pyruvate. When the enzyme genes of this pathway are examined in completely sequenced genomes, the reaction steps of three-carbon compounds from glycerone-P to pyruvate form a conserved core module, which is found in almost all organisms and which sometimes contains operon structures in bacterial genomes. Gluconeogenesis is a synthesis pathway of glucose from noncarbohydrate precursors. It is essentially a reversal of glycolysis with minor variations of alternative paths.

Glycolysis (Embden-Meyerhof pathway), glucose => pyruvate (module M00001, complete in this genome):
Step 1: alpha-D-Glucose => alpha-D-Glucose 6-phosphate. ATP + alpha-D-Glucose <=> ADP + alpha-D-Glucose 6-phosphate (R01786, EC 2.7.1.2). Catalysed by glucokinase: glcK (RB3555), RB1321, glcK (RB1629).
Step 2: alpha-D-Glucose 6-phosphate <=> D-Fructose 6-phosphate (R13199, EC 5.3.1.9). Catalysed by glucose-6-phosphate isomerase: pgi (RB399).
Step 3: D-Fructose 6-phosphate => D-Fructose 1,6-bisphosphate. ATP + D-Fructose 6-phosphate <=> ADP + D-Fructose 1,6-bisphosphate (R00756, EC 2.7.1.11). Catalysed by ATP-dependent phosphofructokinase / diphosphate-dependent phosphofructokinase: pfkA (RB7572).
Step 4: D-Fructose 1,6-bisphosphate <=> Glycerone phosphate + D-Glyceraldehyde 3-phosphate (R01068, EC 4.1.2.13). Catalysed by fructose-bisphosphate aldolase, class II: fba (RB6690); fructose-bisphosphate aldolase, class I: fbaB (RB4737).
Step 5: Glycerone phosphate <=> D-Glyceraldehyde 3-phosphate. D-Glyceraldehyde 3-phosphate <=> Glycerone phosphate (R01015, EC 5.3.1.1). Catalysed by triosephosphate isomerase (TIM): tpiA (RB7095).
Step 6: D-Glyceraldehyde 3-phosphate <=> 3-Phospho-D-glyceroyl phosphate. D-Glyceraldehyde 3-phosphate + Orthophosphate + NAD+ <=> 3-Phospho-D-glyceroyl phosphate + NADH + H+ (R01061, EC 1.2.1.12). Catalysed by glyceraldehyde 3-phosphate dehydrogenase (phosphorylating): RB2627.
Step 7: 3-Phospho-D-glyceroyl phosphate <=> 3-Phospho-D-glycerate. ATP + 3-Phospho-D-glycerate <=> ADP + 3-Phospho-D-glyceroyl phosphate (R01512, EC 2.7.2.3). Catalysed by phosphoglycerate kinase: pgk (RB10500).
Step 8: 3-Phospho-D-glycerate <=> 2-Phospho-D-glycerate. 2-Phospho-D-glycerate <=> 3-Phospho-D-glycerate (R01518, EC 5.4.2.11, 5.4.2.12). Catalysed by 2,3-bisphosphoglycerate-dependent phosphoglycerate mutase: RB6467; 2,3-bisphosphoglycerate-independent phosphoglycerate mutase: pgm (RB8562); 2,3-bisphosphoglycerate-independent phosphoglycerate mutase: bcpC (RB8924).
Step 9: 2-Phospho-D-glycerate <=> Phosphoenolpyruvate. 2-Phospho-D-glycerate <=> Phosphoenolpyruvate + H2O (R00658, EC 4.2.1.11). Catalysed by enolase 1/2/3: eno (RB12381).
Step 10: Phosphoenolpyruvate => Pyruvate. ATP + Pyruvate <=> ADP + Phosphoenolpyruvate (R00200, EC 2.7.1.40). Catalysed by pyruvate kinase: pykA (RB10277).

Pyruvate oxidation, pyruvate => acetyl-CoA (module M00307, complete in this genome):
Step 1: Pyruvate + Thiamin diphosphate => 2-(alpha-Hydroxyethyl)thiamine diphosphate. Pyruvate + Thiamin diphosphate <=> 2-(alpha-Hydroxyethyl)thiamine diphosphate + CO2 (R00014, EC 1.2.4.1). Catalysed by pyruvate dehydrogenase E1 component: RB3424.
Step 2: 2-(alpha-Hydroxyethyl)thiamine diphosphate + Enzyme N6-(lipoyl)lysine <=> [Dihydrolipoyllysine-residue acetyltransferase] S-acetyldihydrolipoyllysine + Thiamin diphosphate (R03270, EC 1.2.4.1). Catalysed by pyruvate dehydrogenase E1 component: RB3424.
Step 3: [Dihydrolipoyllysine-residue acetyltransferase] S-acetyldihydrolipoyllysine <=> Acetyl-CoA + Enzyme N6-(dihydrolipoyl)lysine. Acetyl-CoA + Enzyme N6-(dihydrolipoyl)lysine <=> CoA + [Dihydrolipoyllysine-residue acetyltransferase] S-acetyldihydrolipoyllysine (R02569, EC 2.3.1.12). Catalysed by pyruvate dehydrogenase E2 component (dihydrolipoyllysine-residue acetyltransferase): aceF (RB3423).
  Alternative to steps 1-3: Pyruvate => Acetyl-CoA. Pyruvate + CoA + NAD+ <=> Acetyl-CoA + CO2 + NADH + H+ (R00209, EC 1.2.1.104). Catalysed by pyruvate dehydrogenase E1 component: RB3424; dihydrolipoyl dehydrogenase: lpd (RB1231), dldH (RB2718); pyruvate dehydrogenase E2 component (dihydrolipoyllysine-residue acetyltransferase): aceF. Alternatively: 2 Reduced ferredoxin + Acetyl-CoA + CO2 + 2 H+ <=> 2 Oxidized ferredoxin + Pyruvate + CoA (R01196, EC 1.2.7.11). Catalysed by 2-oxoglutarate/2-oxoacid ferredoxin oxidoreductase subunit alpha: korA (RB6935); 2-oxoglutarate/2-oxoacid ferredoxin oxidoreductase subunit beta: korB (RB6933).
Step 4: Enzyme N6-(dihydrolipoyl)lysine <=> Enzyme N6-(lipoyl)lysine. Enzyme N6-(dihydrolipoyl)lysine + NAD+ <=> Enzyme N6-(lipoyl)lysine + NADH + H+ (R07618, EC 1.8.1.4). Catalysed by dihydrolipoyl dehydrogenase: lpd, dldH.

Further reactions:
  alpha-D-Glucose <=> beta-D-Glucose (R01602, EC 5.1.3.3). Catalysed by aldose 1-epimerase: galM (RB6537), galM (RB1220).
  beta-D-Glucose => beta-D-Glucose 6-phosphate. ATP + beta-D-Glucose <=> ADP + beta-D-Glucose 6-phosphate (R01600, EC 2.7.1.2). Catalysed by glucokinase: glcK, RB1321.
  alpha-D-Glucose 6-phosphate <=> beta-D-Glucose 6-phosphate (R02739, EC 5.3.1.9). Catalysed by glucose-6-phosphate isomerase: pgi.
  alpha-D-Glucose 6-phosphate <=> beta-D-Fructose 6-phosphate (R02740, EC 5.3.1.9). Catalysed by glucose-6-phosphate isomerase: pgi.
  D-Fructose 6-phosphate <=> D-Fructose 1,6-bisphosphate. Diphosphate + D-Fructose 6-phosphate <=> Orthophosphate + D-Fructose 1,6-bisphosphate (R00764, EC 2.7.1.90). Catalysed by diphosphate-dependent phosphofructokinase: pfk (RB10591); ATP-dependent phosphofructokinase / diphosphate-dependent phosphofructokinase: pfkA.
  Pyruvate <=> Phosphoenolpyruvate. ATP + Pyruvate + Orthophosphate <=> AMP + Phosphoenolpyruvate + Diphosphate (R00206, EC 2.7.9.1). Catalysed by pyruvate, orthophosphate dikinase: ppdK (RB1998).
  Acetate => Acetyl-CoA. ATP + Acetate + CoA <=> AMP + Diphosphate + Acetyl-CoA (R00235, EC 6.2.1.1). Catalysed by acetyl-CoA synthetase: acs (RB13264).
  Acetaldehyde <=> Acetate. Acetaldehyde + NAD+ + H2O <=> Acetate + NADH + H+ (R00710, EC 1.2.1.3). Catalysed by aldehyde dehydrogenase (NAD+): RB10172, RB683.
  (S)-Lactate <=> Pyruvate. (S)-Lactate + NAD+ <=> Pyruvate + NADH + H+ (R00703, EC 1.1.1.27). Catalysed by L-lactate dehydrogenase: ldh (RB2566), ldh (RB856).
  Ethanol <=> Acetaldehyde. Ethanol + NADP+ <=> Acetaldehyde + NADPH + H+ (R00746, EC 1.1.1.2). Catalysed by alcohol/geraniol dehydrogenase (NADP+): yjgB (RB11151).
  D-Glucose 1-phosphate => alpha-D-Glucose. D-Glucose 1-phosphate + H2O <=> alpha-D-Glucose + Orthophosphate (R00947, EC 3.1.3.10). Catalysed by glucose-1-phosphatase: RB12082.
  D-Glucose 1-phosphate <=> alpha-D-Glucose 6-phosphate (R00959, EC 5.4.2.2). Catalysed by phosphoglucomutase: pmm (RB6061).
  Ethanol <=> Acetaldehyde. Ethanol + 2 Ferricytochrome c <=> 2 Ferrocytochrome c + Acetaldehyde + 2 H+ (R05198, EC 1.1.2.8). Catalysed by alcohol dehydrogenase (cytochrome c): RB12303.

Compounds on the reference map, across all species:
Pyruvate; Acetyl-CoA; D-Glucose; Acetate; Oxaloacetate; Thiamin diphosphate; Phosphoenolpyruvate; Acetaldehyde; D-Fructose 6-phosphate; D-Glucose 1-phosphate; Glycerone phosphate; D-Glyceraldehyde 3-phosphate; (S)-Lactate; 3-Phospho-D-glycerate; beta-D-Glucose; 3-Phospho-D-glyceroyl phosphate; alpha-D-Glucose; D-Fructose 1,6-bisphosphate; Ethanol; 2-Phospho-D-glycerate; alpha-D-Glucose 6-phosphate; 2,3-Bisphospho-D-glycerate; beta-D-Glucose 6-phosphate; Salicin; 2-(alpha-Hydroxyethyl)thiamine diphosphate; Arbutin; Arbutin 6-phosphate; Salicin 6-phosphate; Enzyme N6-(lipoyl)lysine; Enzyme N6-(dihydrolipoyl)lysine; [Dihydrolipoyllysine-residue acetyltransferase] S-acetyldihydrolipoyllysine

Modules complete in this genome:
  Glycolysis, core module involving three-carbon compounds (M00002)
  Glycolysis (Embden-Meyerhof pathway), glucose => pyruvate (M00001)
  Pyruvate oxidation, pyruvate => acetyl-CoA (M00307)

Related pathways:
  Citrate cycle (TCA cycle); Pentose phosphate pathway; Starch and sucrose metabolism; Pyruvate metabolism; Propanoate metabolism; Carbon fixation by Calvin cycle
